Pentose and glucuronate interconversion in Paremcibacter congregatus

Class: Carbohydrate metabolism. Proteins placed by automatic annotation (unreviewed entries).

Member: mannonate dehydratase (EC 4.2.1.8). Genes: CRD36_10385 (A0A2G4YQW1)
  D-mannonate = 2-dehydro-3-deoxy-D-gluconate + H2O [RHEA:20097]
